Phosphate and sulfur in Xylophilus ampelinus CCH5 B3
Subsystem of EMBL GEMs Xylophilus ampelinus CCH5 B3, a genome-scale metabolic model of Xylophilus ampelinus CCH5 B3. It holds 7 reactions and 1 gene.
The model file names no subsystems; reactions are grouped by the subsystem or pathway that their identifiers have in BiGG, VMH, KEGG or MetaCyc, so a group may be only a fragment of its pathway.

1. FMN dependent monooxygenase  ethanesulfonate
   O2 + Ethanesulfonate + Flavin mononucleotide reduced → Acetaldehyde + FMN + H+ + H2O + Sulfite  (cytosol)
   Genes: WP_066121876.1

2. FmnRD dependent monooxygenase  methanesulfonate
   Methanesulfonate + O2 + Flavin mononucleotide reduced → Formaldehyde + FMN + H+ + H2O + Sulfite  (cytosol)
   Genes: WP_066121876.1

3. FMN dependent monooxygenase  butanesulfonate
   O2 + Butanesulfonate + Flavin mononucleotide reduced → Butanal + FMN + H+ + H2O + Sulfite  (cytosol)
   Genes: WP_066121876.1

4. FMN dependent monooxygenase  hexanesulfonate
   O2 + Flavin mononucleotide reduced + Hexanesulfonate → FMN + H+ + H2O + Sulfite + Hexanal  (cytosol)
   Genes: WP_066121876.1

5. FMN dependent monooxygenase  taurine
   O2 + Taurine + Flavin mononucleotide reduced → FMN + H+ + H2O + Sulfite + Aminoacetaldehyde  (cytosol)
   Genes: WP_066121876.1

6. FMN dependent monooxygenase  sulfoacetate
   O2 + Flavin mononucleotide reduced + Sulfoacetate → FMN + Glyoxylate + H+ + H2O + Sulfite  (cytosol)
   Genes: WP_066121876.1

7. FMN dependent monooxygenase  isethionate
   O2 + Flavin mononucleotide reduced + Isethionate → FMN + Glycolaldehyde + H+ + H2O + Sulfite  (cytosol)
   Genes: WP_066121876.1